Lipopolysaccharide biosynthesis - Methylogaea oryzae
KEGG pathway moz00540
Organism: Methylogaea oryzae (Prokaryotes > Bacteria > other Gammaproteobacteria > Methylogaea)
Projected from a reference pathway through KEGG orthologs, so not all of it need apply to this organism.
Only part of this genome's gene assignments is listed here.
Class: Metabolism > Glycan biosynthesis and metabolism

KDO2-lipid A biosynthesis, Raetz pathway, LpxL-LpxM type (module M00060, partly present):
1) UDP-N-acetyl-alpha-D-glucosamine => UDP-3-O-(3-hydroxytetradecanoyl)-N-acetylglucosamine. (3R)-3-Hydroxytetradecanoyl-[acyl-carrier protein] + UDP-N-acetyl-alpha-D-glucosamine <=> Acyl-carrier protein + UDP-3-O-(3-hydroxytetradecanoyl)-N-acetylglucosamine (R04567, EC 2.3.1.129). Catalysed by UDP-N-acetylglucosamine acyltransferase: lpxA (MoryE10_13570), lpxA-2 (MoryE10_20790).
2) UDP-3-O-(3-hydroxytetradecanoyl)-N-acetylglucosamine => UDP-3-O-(3-hydroxytetradecanoyl)-D-glucosamine. UDP-3-O-(3-hydroxytetradecanoyl)-N-acetylglucosamine + H2O <=> UDP-3-O-(3-hydroxytetradecanoyl)-D-glucosamine + Acetate (R04587, EC 3.5.1.108). Catalysed by UDP-3-O-[3-hydroxymyristoyl] N-acetylglucosamine deacetylase: lpxC (MoryE10_28400).
3) UDP-3-O-(3-hydroxytetradecanoyl)-D-glucosamine => UDP-2,3-bis(3-hydroxytetradecanoyl)glucosamine. UDP-3-O-(3-hydroxytetradecanoyl)-D-glucosamine + (3R)-3-Hydroxytetradecanoyl-[acyl-carrier protein] <=> UDP-2,3-bis(3-hydroxytetradecanoyl)glucosamine + Acyl-carrier protein (R04550, EC 2.3.1.191). Catalysed by UDP-3-O-[3-hydroxymyristoyl] glucosamine N-acyltransferase: lpxD (MoryE10_04350).
4) UDP-2,3-bis(3-hydroxytetradecanoyl)glucosamine => Lipid X. UDP-2,3-bis(3-hydroxytetradecanoyl)glucosamine + H2O <=> UMP + Lipid X (R04549, EC 3.6.1.54). Catalysed by UDP-2,3-diacylglucosamine hydrolase: lpxH (MoryE10_13500).
5) UDP-2,3-bis(3-hydroxytetradecanoyl)glucosamine + Lipid X => Lipid A disaccharide. UDP-2,3-bis(3-hydroxytetradecanoyl)glucosamine + Lipid X <=> UDP + Lipid A disaccharide (R04606, EC 2.4.1.182). Catalysed by lipid-A-disaccharide synthase: lpxB (MoryE10_20740).
6) Lipid A disaccharide => 2,3,2'3'-Tetrakis(3-hydroxytetradecanoyl)-D-glucosaminyl-1,6-beta-D-glucosamine 1,4'-bisphosphate. ATP + Lipid A disaccharide <=> ADP + 2,3,2'3'-Tetrakis(3-hydroxytetradecanoyl)-D-glucosaminyl-1,6-beta-D-glucosamine 1,4'-bisphosphate (R04657, EC 2.7.1.130). Catalysed by tetraacyldisaccharide 4'-kinase: lpxK (MoryE10_10870).
7) 2,3,2'3'-Tetrakis(3-hydroxytetradecanoyl)-D-glucosaminyl-1,6-beta-D-glucosamine 1,4'-bisphosphate => 3-Deoxy-D-manno-octulosonyl-lipid IV(A). 2,3,2'3'-Tetrakis(3-hydroxytetradecanoyl)-D-glucosaminyl-1,6-beta-D-glucosamine 1,4'-bisphosphate + CMP-3-deoxy-D-manno-octulosonate <=> 3-Deoxy-D-manno-octulosonyl-lipid IV(A) + CMP (R04658, EC 2.4.99.12). Catalysed by 3-deoxy-D-manno-octulosonic-acid transferase: kdtA (MoryE10_08500).
8) 3-Deoxy-D-manno-octulosonyl-lipid IV(A) => KDO2-lipid IVA. 3-Deoxy-D-manno-octulosonyl-lipid IV(A) + CMP-3-deoxy-D-manno-octulosonate <=> KDO2-lipid IVA + CMP (R05074, EC 2.4.99.13). Catalysed by 3-deoxy-D-manno-octulosonic-acid transferase: kdtA.
9) KDO2-lipid IVA => Lauroyl-KDO2-lipid IV(A). Reaction R05146.
10) Lauroyl-KDO2-lipid IV(A) => KDO2-lipid A. Reaction R05075.

Further reactions:
- 3-Deoxy-D-manno-octulosonyl-lipid IV(A) + CMP-3-deoxy-D-manno-octulosonate <=> Di[3-deoxy-D-manno-octulosonyl]-lipid IV(A) + CMP (R06285, EC 2.4.99.13). Catalysed by 3-deoxy-D-manno-octulosonic-acid transferase: kdtA.

Other genes on the map:
- waaC (MoryE10_02110): lipopolysaccharide heptosyltransferase I [K02841; EC 2.4.99.23]
- waaG (MoryE10_02380): UDP-glucose:(heptosyl)LPS alpha-1,3-glucosyltransferase [K02844; EC 2.4.1.-]
- waaP (MoryE10_30950): lipopolysaccharide core heptose(I) kinase [K02848; EC 2.7.1.235]
